# Penicillin and cephalosporin biosynthesis - Xanthomonas hawaiiensis
KEGG pathway xha00311
Organism: Xanthomonas hawaiiensis (Prokaryotes > Bacteria > other Gammaproteobacteria > Xanthomonas)
Projected from a reference pathway through KEGG orthologs, so not all of it need apply to this organism.
Only part of this genome's gene assignments is listed here.
Class: Metabolism > Biosynthesis of other secondary metabolites

Reactions
* Penicillin => Penicilloic acid. Penicillin + H2O <=> Penicilloic acid (R06363, EC 3.5.2.6). Catalysed by beta-lactamase class A: bla (PG878_06155).
